MapMan bin: RNA biosynthesis > RNA polymerase II-dependent transcription > transcription elongation > PAF1C transcription initiation and elongation complex
Species: Setaria italica
Database: MapMan bin assignment (PLAZA 5.0)
Identifier: 15.3.5.1
Parent bin: RNA biosynthesis > RNA polymerase II-dependent transcription > transcription elongation
Child terms with annotated genes: RNA biosynthesis > RNA polymerase II-dependent transcription > transcription elongation > PAF1C transcription initiation and elongation complex > component ELF7/PAF1 (1); RNA biosynthesis > RNA polymerase II-dependent transcription > transcription elongation > PAF1C transcription initiation and elongation complex > component VIP4/LEO1 (1); RNA biosynthesis > RNA polymerase II-dependent transcription > transcription elongation > PAF1C transcription initiation and elongation complex > component VIP5/RTF1 (1); RNA biosynthesis > RNA polymerase II-dependent transcription > transcription elongation > PAF1C transcription initiation and elongation complex > component VIP6/CTR9 (1); RNA biosynthesis > RNA polymerase II-dependent transcription > transcription elongation > PAF1C transcription initiation and elongation complex > component CDC73/PHP (1); RNA biosynthesis > RNA polymerase II-dependent transcription > transcription elongation > PAF1C transcription initiation and elongation complex > component VIP3/SKI8 (1)

RNA biosynthesis > RNA polymerase II-dependent transcription > transcription elongation > PAF1C transcription initiation and elongation complex > component ELF7/PAF1 (1):
- Seita.6G056600

RNA biosynthesis > RNA polymerase II-dependent transcription > transcription elongation > PAF1C transcription initiation and elongation complex > component VIP4/LEO1 (1):
Seita.2G002800

RNA biosynthesis > RNA polymerase II-dependent transcription > transcription elongation > PAF1C transcription initiation and elongation complex > component VIP5/RTF1 (1):
Seita.3G345900

RNA biosynthesis > RNA polymerase II-dependent transcription > transcription elongation > PAF1C transcription initiation and elongation complex > component VIP6/CTR9 (1):
- Seita.1G150300

RNA biosynthesis > RNA polymerase II-dependent transcription > transcription elongation > PAF1C transcription initiation and elongation complex > component CDC73/PHP (1):
- Seita.9G147700

RNA biosynthesis > RNA polymerase II-dependent transcription > transcription elongation > PAF1C transcription initiation and elongation complex > component VIP3/SKI8 (1):
- Seita.8G222600
